Pyruvate fermentation to lactate in Upupa epops

Class: Fermentation. Proteins placed by automatic annotation (unreviewed entries).

Sub-pathway: (S)-lactate from pyruvate
Step 1 of 1: L-lactate dehydrogenase (EC 1.1.1.27). Genes: Ldha (UPUEPO_R06683, A0A7K6AU20), Ldhb (UPUEPO_R03962, A0A7K6BIK9)
  (S)-lactate + NAD(+) = pyruvate + NADH + H(+) [RHEA:23444]
